A KEGG organism pathway
Organism: Bubalus bubalis (water buffalo) (Eukaryotes > Animals > Mammals > Artiodactyla)
Projected from a reference pathway through KEGG orthologs, so not all of it need apply to this organism.

Genes:
MDH1 (102388969): malate dehydrogenase, cytoplasmic [K00025; EC 1.1.1.37]
GLUD1 (102392893): glutamate dehydrogenase 1, mitochondrial [K00261; EC 1.4.1.3]
102406624: glutamate dehydrogenase 1, mitochondrial-like [K00261; EC 1.4.1.3]
112586216: glutamate dehydrogenase 1, mitochondrial [K00261; EC 1.4.1.3]
GLS2 (102408279): glutaminase liver isoform, mitochondrial isoform X3 [K01425; EC 3.5.1.2]
GLS (102414954): glutaminase kidney isoform, mitochondrial isoform X1 [K01425; EC 3.5.1.2]
ATP1A3 (102396896): sodium/potassium-transporting ATPase subunit alpha-3 isoform X1 [K01539; EC 7.2.2.13]
ATP1A1 (102404308): sodium/potassium-transporting ATPase subunit alpha-1 [K01539; EC 7.2.2.13]
ATP1A2 (102405290): sodium/potassium-transporting ATPase subunit alpha-2 [K01539; EC 7.2.2.13]
ATP1A4 (102405960): sodium/potassium-transporting ATPase subunit alpha-4 isoform X2 [K01539; EC 7.2.2.13]
ATP1B3 (102389327): sodium/potassium-transporting ATPase subunit beta-3 [K01540]
ATP1B1 (102391404): sodium/potassium-transporting ATPase subunit beta-1 [K01540]
ATP1B4 (102393025): protein ATP1B4 isoform X1 [K01540]
ATP1B2 (102401420): sodium/potassium-transporting ATPase subunit beta-2 [K01540]
PCK2 (102398474): phosphoenolpyruvate carboxykinase [GTP], mitochondrial isoform X1 [K01596; EC 4.1.1.32]
PCK1 (102401675): phosphoenolpyruvate carboxykinase, cytosolic [GTP] [K01596; EC 4.1.1.32]
AQP1 (102393519): aquaporin-1 [K09864]
SLC4A4 (102405795): electrogenic sodium bicarbonate cotransporter 1 isoform X4 [K13575]
SLC38A3 (102413343): sodium-coupled neutral amino acid transporter 3 isoform X1 [K13576]
SLC25A10 (102397560): mitochondrial dicarboxylate carrier [K13577]
CA2 (102416531): carbonic anhydrase 2 [K18245; EC 4.2.1.1]
CA4 (102410324): carbonic anhydrase 4 isoform X1 [K18246; EC 4.2.1.1]

The pathway described above: Proximal tubule bicarbonate reclamation - Bubalus bubalis (water buffalo)
KEGG pathway bbub04964
Class: Organismal Systems > Excretory system
